Organism: Fimbriimonas ginsengisoli Gsoil 348. Proteins placed by automatic annotation (unreviewed entries).

Sub-pathway: D-glycero-alpha-D-manno-heptose 7-phosphate and D-glycero-beta-D-manno-heptose 7-phosphate from sedoheptulose 7-phosphate
Step 1 of 1: D-sedoheptulose-7-phosphate isomerase (EC 5.3.1.28). Genes: gmhA (OP10G_1458, A0A068NMY1)
  2 D-sedoheptulose 7-phosphate = D-glycero-alpha-D-manno-heptose 7-phosphate + D-glycero-beta-D-manno-heptose 7-phosphate [RHEA:27489]

Pathway: D-glycero-D-manno-heptose 7-phosphate biosynthesis (carbohydrate biosynthesis) in Fimbriimonas ginsengisoli Gsoil 348.
